Clade-specific metabolism > Brassicaceae
Helianthus annuus, MapMan bin assignment (PLAZA 5.0)

Identifier: 30.1
Parent bin: Clade-specific metabolism
Child terms with annotated genes: Clade-specific metabolism > Brassicaceae > glucosinolate biosynthesis (16); Clade-specific metabolism > Brassicaceae > glucosinolate degradation (2)

Clade-specific metabolism > Brassicaceae > glucosinolate biosynthesis (16):
- HanXRQChr01g0023041
- HanXRQChr03g0073981
- HanXRQChr03g0088791
- HanXRQChr05g0137681
- HanXRQChr06g0181061
- HanXRQChr10g0293161
- HanXRQChr13g0417651
- HanXRQChr13g0417841
- HanXRQChr13g0418741
- HanXRQChr14g0434761
- HanXRQChr14g0434771
- HanXRQChr15g0480091
- HanXRQChr16g0510241
- HanXRQChr16g0514491
- HanXRQChr16g0532361
- HanXRQChr16g0532371

Clade-specific metabolism > Brassicaceae > glucosinolate degradation (2):
- HanXRQChr03g0091481
- HanXRQChr13g0420411
